# Syf2
Organism: Mus musculus (translated from human by orthology)
Evidence: text mining, prediction, high-throughput screens or automatic expansion of pathway diagrams; not curated as such by hand
Identifier: Q9D198
Protein name: Pre-mRNA-splicing factor SYF2

Text-mined or predicted regulation:
Gata2 (Endothelial transcription factor GATA-2) regulates transcription of Syf2 [PAZAR, DoRothEA confidence D; PMID 21808000]
Tal1 (T-cell acute lymphocytic leukemia protein 1 homolog) regulates transcription of Syf2 [PAZAR, DoRothEA confidence D; PMID 21795385]
Transcription factors without a cited paper, each regulates transcription of Syf2: Cebpa, Ctcf, Egr1, Esr1, Ets1, Fos, Foxa1, Gata3, Hnf4a, Mitf, Runx1, Sox2, Stat1, Tfap2c [PAZAR, DoRothEA confidence D]; Elf1 [ENCODE-proximal]